L-alanine degradation II (to D-lactate)

Organism: Mimulus guttatus
Source: MguttatusCyc enzyme list, placed on PMN pathways by enzyme name (computationally predicted pathway/genome database)

Reactions in order:
1. L-alanine + 2-oxoglutarate <=> pyruvate + L-glutamate (EC 2.6.1.2; ALANINE-AMINOTRANSFERASE-RXN)
   no enzyme is linked to this step in the database
2. L-glutamate + H2O + NAD+ => 2-oxoglutarate + ammonium + NADH + H+ (EC 1.4.1.2; GLUTAMATE-DEHYDROGENASE-RXN)
   enzyme: NAD-dependent glutamate dehydrogenase, encoded by Migut.F00544
3. pyruvate + NADH + H+ <=> (R)-lactate + NAD+ (EC 1.1.1.28; DLACTDEHYDROGNAD-RXN)
   no enzyme is linked to this step in the database
   follows step 1

Genes (1): Migut.F00544

Identifier: ALACAT2-PWY
Pathway class: L-alanine Degradation
Evidence in the reference record: computational

Summary (from the reference record of this pathway):
Summary from MetaCyc: Some anaerobic bacteria can ferment amino acids. [Clostridium] propionicum can ferment L-alanine as shown in this pathway and the associated pathway link. The amino group of L-alanine is transferred to 2-oxoglutarate, resulting in the formation of pyruvate and L-glutamate. 2-oxoglutarate is regenerated by NAD-dependent glutamate dehydrogenase, producing ammonia. pyruvate is reduced to (R)-lactate ((R)-lactate), which is subsequently reduced to propanoate. Pyruvate can also be oxidized to acetate and CO2 [PMID 6586495, 12603323, 11784332]. For information about the full pathway, see L-alanine fermentation to propanoate and acetate.
